Organism: Amphibacillus xylanus NBRC 15112. Proteins placed by automatic annotation (unreviewed entries).

Member: glycine hydroxymethyltransferase (EC 2.1.2.1). Genes: glyA (AXY_20510, K0J7Y6)
  (6R)-5,10-methylene-5,6,7,8-tetrahydrofolate + glycine + H2O = (6S)-5,6,7,8-tetrahydrofolate + L-serine [RHEA:15481]
Member: methylenetetrahydrofolate reductase (NADH) (EC 1.5.1.54); methylenetetrahydrofolate reductase [NAD(P)H] (EC 1.5.1.20). Genes: metF (AXY_08320, K0IX50)
  (6S)-5-methyl-5,6,7,8-tetrahydrofolate + NAD(+) = (6R)-5,10-methylene-5,6,7,8-tetrahydrofolate + NADH + H(+) [RHEA:19821]
Member: formate--tetrahydrofolate ligase (EC 6.3.4.3). Genes: fhs (AXY_21670, K0J0H5)
  (6S)-5,6,7,8-tetrahydrofolate + formate + ATP = (6R)-10-formyltetrahydrofolate + ADP + phosphate [RHEA:20221]
Member: methenyltetrahydrofolate cyclohydrolase (EC 3.5.4.9); methylenetetrahydrofolate dehydrogenase (NADP(+)) (EC 1.5.1.5). Genes: folD (AXY_11750, K0J2B8)
  (6R)-5,10-methenyltetrahydrofolate + H2O = (6R)-10-formyltetrahydrofolate + H(+) [RHEA:23700]
  (6R)-5,10-methylene-5,6,7,8-tetrahydrofolate + NADP(+) = (6R)-5,10-methenyltetrahydrofolate + NADPH [RHEA:22812]

Pathway: tetrahydrofolate interconversion (one-carbon metabolism) in Amphibacillus xylanus NBRC 15112.
